Organism: Zea mays Oh43
Source: MaizeGDB_E2P2_Oh43 E2P2 pathway table (computationally predicted pathway/genome database)

Reactions in order:
1. coenzyme A + acetate + ATP <=> acetyl-CoA + diphosphate + AMP (EC 6.2.1.1)
   enzyme: acetate--CoA ligase, encoded by Zm00039ab014820, Zm00039ab061930, Zm00039ab084770, Zm00039ab247700, Zm00039ab298380, Zm00039ab302280, Zm00039ab317960, Zm00039ab404160

Genes (8): Zm00039ab014820, Zm00039ab061930, Zm00039ab084770, Zm00039ab247700, Zm00039ab298380, Zm00039ab302280, Zm00039ab317960, Zm00039ab404160

Pathway name: acetate conversion to acetyl-CoA

Identifier: PWY0-1313
Synonyms: acetic acid conversion to acetyl-CoA
Pathway class: Carboxylic Acid Degradation
Evidence in the reference record: experimental

Summary (from the reference record of this pathway):
This pathway is widely spread, and is found in archaea, bacteria and eukarya.

When halophilic archaebacteria grow on glucose they form acetate which is excreted into the medium. This conversion is catalyzed by the enzyme acetate-CoA ligase (ADP-forming) (see acetate formation from acetyl-CoA II). In stationary phase the cells consume the excreted acetate, in a pathway that involves its conversion back to acetyl-CoA. This reverse reaction is not catalyzed by acetate-CoA ligase (ADP-forming), but by acetyl-CoA synthetase (AMP-forming) [PMID 11409546].

In yeasts, respiratory dissimilation of pyruvate is initiated by its conversion into acetyl-CoA, which occurs either a direct reaction catalyzed by the mitochondrial pyruvate dehydrogenase complex, or via an indirect route, involving pyruvate decarboxylase, acetaldehyde dehydrogenase and acetyl-coenzyme A synthetase [PMID 13522696, 8012582].

Acetate plays multiple roles in the metabolism of Escherichia coli K-12. In the absence of other substrates acetate can serve as a total source of carbon and energy. The acs pathway (named after the acs gene, which encodes acetyl-CoA synthetase (AMP-forming) in this organism) is an inducible pathway that plays a major role in the aerobic utilization of acetate. Mutant strains blocked in the acs pathway grow poorly on acetate. Mutants blocked in both pathways are unable to grow on acetate. Because it is a high-affinity system, the acs pathway is the major scavenger of acetate when extracellular concentrations of it are low. It also enables Escherichia coli to utilize propanoate. Reviewed in Clark, D.P. and John E. Cronan. EcoSal module 3.4.4 [ECOSAL].
